Phosphatidylglycerol biosynthesis in Ligilactobacillus ruminis ATCC 27782

Class: Phospholipid metabolism. Proteins placed by automatic annotation (unreviewed entries).

Sub-pathway: phosphatidylglycerol from CDP-diacylglycerol
Step 1 of 2: CDP-diacylglycerol--glycerol-3-phosphate 1-phosphatidyltransferase (EC 2.7.8.5). Genes: LRC_07850 (G2SNA6)
  a CDP-1,2-diacyl-sn-glycerol + sn-glycerol 3-phosphate = a 1,2-diacyl-sn-glycero-3-phospho-(1'-sn-glycero-3'-phosphate) + CMP + H(+) [RHEA:12593]
